Lipooligosaccharide biosynthesis in Neisseria animaloris

Class: Bacterial outer membrane biogenesis. Proteins placed by automatic annotation (unreviewed entries).

Other members. Genes: lgtB_2 (NCTC12227_01552, A0A3S4YI87), lgtB_1 (NCTC12227_01551, A0A448UD34)
